Iron-sulfur cluster biosynthesis in Desulfotomaculum nigrificans CO-1-SRB

Class: Cofactor biosynthesis. Proteins placed by automatic annotation (unreviewed entries).

Member: cysteine desulfurase (EC 2.8.1.7). Genes: iscS (Desca_2238, F6B2W8)
  (sulfur carrier)-H + L-cysteine = (sulfur carrier)-SH + L-alanine [RHEA:43892]
